UDP-alpha-D-glucuronate biosynthesis in Kalanchoe fedtschenkoi

Class: Nucleotide-sugar biosynthesis. Proteins placed by automatic annotation (unreviewed entries).

Sub-pathway: UDP-alpha-D-glucuronate from UDP-alpha-D-glucose
Step 1 of 1: UDP-glucose 6-dehydrogenase (EC 1.1.1.22). Genes: Kaladp0011s1071.v1.1 (A0A7N0RJD9), Kaladp0018s0018.v1.1 (A0A7N0T1C4), Kaladp0024s0140.v1.1 (A0A7N0T5P2), Kaladp0043s0173.v1.1 (A0A7N0TSI4), Kaladp0061s0164.v1.1 (A0A7N0UF40)
  UDP-alpha-D-glucose + 2 NAD(+) + H2O = UDP-alpha-D-glucuronate + 2 NADH + 3 H(+) [RHEA:23596]
